Pou2af1
Organism: Mus musculus (translated from human by orthology)
Evidence: text mining, prediction, high-throughput screens or automatic expansion of pathway diagrams; not curated as such by hand
Identifier: Q64693
Protein name: POU domain class 2-associating factor 1

Text-mined or predicted regulation:
- Prkca acts on Pou2af1 [NetworKIN; PMID 17570479]
- Ncor2 induces transcription of Pou2af1 [ExTRI; PMID 11134019]
- Transcription factors without a cited paper, each regulates transcription of Pou2af1: Batf, Bcl6, Ebf1, Nfatc1, Nfkb1, Nfkb2, Prox1, Rbpj, Relb, Stat5a, Tcf4, Tp63, Znf207 [ReMap, DoRothEA confidence D]; Cebpa, Ctcf, E2f4, Egr1, Esr1, Ets1, Foxp1, Gata2, Gata3, Hnf4a, Stat1, Tfap2c [PAZAR, DoRothEA confidence D]; Ep300 [ENCODE-distal]; Foxa1 [HOCOMOCO, PAZAR, DoRothEA confidence C]; Irf4, Pax5, Runx3, Tp73 [ARACNe-GTEx, ReMap, DoRothEA confidence C]
- Phosphorylation at Ser184 by Prkca [KEA; PMID 17570479]